272917.10 (emmamglass/ProbioticsAndWomensHealth): Butanoate metabolism
Organism: Planococcus chinensis
11 reactions and 10 genes.
The model file names no subsystems; reactions are grouped by the subsystem or pathway that their identifiers have in BiGG, VMH, KEGG or MetaCyc, so a group may be only a fragment of its pathway.
Gene identifiers with a prefix, such as play:DNR44_003865, appear to be sequence matches in KEGG and can belong to other species.

1. (S,S)-Butane-2,3-diol:NAD+ oxidoreductase, EC 1.1.1.76
   (S,S)-2,3-Butanediol + NAD ⇌ NADH + H+ + ACTN  (cytosol)
   Genes: play:DNR44_003865 or seps:DP17_1266

2. Acetoin:NAD+ oxidoreductase, EC 1.1.1.-, 1.1.1.304, 1.1.1.5
   ACTN + NAD ⇌ DTYL + NADH + H+  (cytosol)
   Genes: play:DNR44_003865 or seps:DP17_1266

3. (R)-Acetoin:NAD+ oxidoreductase, EC 1.1.1.303
   (-)-acetoin + NAD ⇌ NADH + H+ + DTYL  (cytosol)
   Genes: play:DNR44_003865 or seps:DP17_1266

4. (R,R)-Butane-2,3-diol:NAD+ oxidoreductase, EC 1.1.1.4
   BDOH + NAD ⇌ NADH + H+ + ACTN  (cytosol)
   Genes: play:DNR44_003865 or seps:DP17_1266

5. rxn02527, EC 1.1.1.-
   Butanal + NADH + H+ ⇌ n-Butanol + NAD  (cytosol)
   Genes: salq:SYNTR_1647

6. ENZRXN-201-RXN, EC 1.1.1.-
   NADPH + H+ + Butanal ⇌ NADP + n-Butanol  (cytosol)
   Genes: salq:SYNTR_1647

7. Butanoyl-Coa:Phosphate Butanoyltransferase, EC 2.3.1.19
   Phosphate + Butyryl-CoA ⇌ Butanoylphosphate + CoA  (cytosol)
   Genes: cni:Calni_0776 or bon:A361_20125

8. Atp:Butanoate 1-Phosphotransferase, EC 2.7.2.7
   ATP + Butyrate ⇌ ADP + Butanoylphosphate  (cytosol)
   Genes: pgq:FK545_16240

9. (R)-Malate:NAD+ oxidoreductase (decarboxylating), EC 1.1.1.83
   D-Malate + NAD ⇌ NADH + CO2 + Pyruvate  (cytosol)
   Genes: pfae:AJGP001_14940 or vne:CFK40_17515

10. RXN-8889, EC 2.8.3.-
   4-Hydroxybutanoate + Acetyl-CoA ⇌ Acetate + 4-Hydroxybutyryl-CoA  (cytosol)
   Genes: pgq:FK545_09350

11. Butanoyl-CoA:acetate CoA-transferase, EC 2.8.3.8
   Acetate + Butyryl-CoA ⇌ Butyrate + Acetyl-CoA  (cytosol)
   Genes: pgq:FK545_06335

Genes: play:DNR44_003865, seps:DP17_1266, pgq:FK545_09350, salq:SYNTR_1647, cni:Calni_0776, bon:A361_20125, pfae:AJGP001_14940, vne:CFK40_17515, pgq:FK545_06335, pgq:FK545_16240